Osmoregulated periplasmic glucan (OPG) biosynthesis in Pseudoxanthomonas suwonensis 11-1

Class: Glycan metabolism. Proteins placed by automatic annotation (unreviewed entries).

Other members. Genes: opgD (Psesu_2895, E6WX20)
